Organism: Nocardioides ginsengisegetis. Proteins placed by automatic annotation (unreviewed entries).

Sub-pathway: chorismate from D-erythrose 4-phosphate and phosphoenolpyruvate
Step 1 of 7: 3-deoxy-7-phosphoheptulonate synthase (EC 2.5.1.54). Genes: FB382_002234 (A0A7W3J0B5)
  D-erythrose 4-phosphate + phosphoenolpyruvate + H2O = 7-phospho-2-dehydro-3-deoxy-D-arabino-heptonate + phosphate [RHEA:14717]
Step 2 of 7: 3-dehydroquinate synthase (EC 4.2.3.4). Genes: aroB (FB382_001365, A0A7W3IYT6)
  7-phospho-2-dehydro-3-deoxy-D-arabino-heptonate = 3-dehydroquinate + phosphate [RHEA:21968]
Step 3 of 7: 3-dehydroquinate dehydratase (EC 4.2.1.10). Genes: aroQ (FB382_001366, A0A7W3IYQ2), aroQ (FB382_004198, A0A7W3J414)
  3-dehydroquinate = 3-dehydroshikimate + H2O [RHEA:21096]
Step 4 of 7: shikimate dehydrogenase (NADP(+)) (EC 1.1.1.25). Genes: aroE (FB382_004197, A0A7W3J426)
  shikimate + NADP(+) = 3-dehydroshikimate + NADPH + H(+) [RHEA:17737]
Step 5 of 7: shikimate kinase (EC 2.7.1.71). Genes: aroK (FB382_001364, A0A7W3IYR2)
  shikimate + ATP = 3-phosphoshikimate + ADP + H(+) [RHEA:13121]
Step 6 of 7: 3-phosphoshikimate 1-carboxyvinyltransferase (EC 2.5.1.19). Genes: aroA (FB382_000859, A0A7W3IXR0)
  3-phosphoshikimate + phosphoenolpyruvate = 5-O-(1-carboxyvinyl)-3-phosphoshikimate + phosphate [RHEA:21256]
Step 7 of 7: chorismate synthase (EC 4.2.3.5). Genes: aroC (FB382_001363, A0A7W3IYQ3)
  5-O-(1-carboxyvinyl)-3-phosphoshikimate = chorismate + phosphate [RHEA:21020]

Pathway: chorismate biosynthesis (metabolic intermediate biosynthesis) in Nocardioides ginsengisegetis.
